Organism: Nitrosomonas oligotropha. Proteins placed by automatic annotation (unreviewed entries).

Sub-pathway: GMP from XMP (L-Gln route)
Step 1 of 1: GMP synthase (glutamine-hydrolyzing) (EC 6.3.5.2). Genes: guaA (SAMN05216333_102207, A0A1H8KQK5)
  XMP + L-glutamine + ATP + H2O = GMP + L-glutamate + AMP + diphosphate + 2 H(+) [RHEA:11680]

Pathway: GMP biosynthesis (purine metabolism) in Nitrosomonas oligotropha.
